Organism: Acinetobacter colistiniresistens. Proteins placed by automatic annotation (unreviewed entries).

Sub-pathway: XMP from IMP
Step 1 of 1: IMP dehydrogenase (EC 1.1.1.205). Genes: guaB (F889_02953, N9R1L6)
  IMP + NAD(+) + H2O = XMP + NADH + H(+) [RHEA:11708]

Pathway: XMP biosynthesis via de novo pathway (purine metabolism) in Acinetobacter colistiniresistens.
